Receptor: GPR171
Organism: Pan troglodytes

Ligands in cell-cell communication lists:
PCSK1N: listed by ConnectomeDB2025; inferred from the human pair; PMID 24043826